Organism: Pelotomaculum thermopropionicum SI. Proteins placed by automatic annotation (unreviewed entries).

Sub-pathway: L-threonine from L-aspartate
Step 1 of 5: aspartate kinase (EC 2.7.2.4). Genes: LysC (PTH_1599, A5D1T6), LysC (PTH_1287, A5D2Q4)
  L-aspartate + ATP = 4-phospho-L-aspartate + ADP [RHEA:23776]
Step 2 of 5: aspartate-semialdehyde dehydrogenase (EC 1.2.1.11). Genes: Asd (PTH_1286, A5D2Q3)
  L-aspartate 4-semialdehyde + phosphate + NADP(+) = 4-phospho-L-aspartate + NADPH + H(+) [RHEA:24284]
Step 3 of 5: homoserine dehydrogenase (EC 1.1.1.3). Genes: ThrA (PTH_1601, A5D1T8)
  L-homoserine + NADP(+) = L-aspartate 4-semialdehyde + NADPH + H(+) [RHEA:15761]
Step 4 of 5: homoserine kinase (EC 2.7.1.39). Genes: ThrB (PTH_1600, A5D1T7)
  L-homoserine + ATP = O-phospho-L-homoserine + ADP + H(+) [RHEA:13985]
Step 5 of 5: threonine synthase (EC 4.2.3.1). Genes: ThrC (PTH_2670, A5CYT4)
  O-phospho-L-homoserine + H2O = L-threonine + phosphate [RHEA:10840]

Pathway: L-threonine biosynthesis (amino-acid biosynthesis) in Pelotomaculum thermopropionicum SI.
